Organism: Rattus norvegicus (translated from human by orthology)
Evidence: text mining, prediction, high-throughput screens or automatic expansion of pathway diagrams; not curated as such by hand

Text-mined or predicted regulation:
- Phosphorylation at Ser273 by Prkacb [KEA; PMID 17570479]

Target: XP+214614
Identifier: XP_214614